Coenzyme A biosynthesis in Dechloromonas denitrificans

Class: Cofactor biosynthesis. Proteins placed by automatic annotation (unreviewed entries).

Sub-pathway: CoA from (R)-pantothenate
Step 1 of 5: pantothenate kinase (EC 2.7.1.33). Genes: coaX (AT959_19875, A0A133XDR2)
  (R)-pantothenate + ATP = (R)-4'-phosphopantothenate + ADP + H(+) [RHEA:16373]
Step 3 of 5: phosphopantothenoylcysteine decarboxylase (EC 4.1.1.36); phosphopantothenate--cysteine ligase (CTP) (EC 6.3.2.5). Genes: coaBC (AT959_12760, A0A133XH12)
  N-[(R)-4-phosphopantothenoyl]-L-cysteine + H(+) = (R)-4'-phosphopantetheine + CO2 [RHEA:16793]
  (R)-4'-phosphopantothenate + L-cysteine + CTP = N-[(R)-4-phosphopantothenoyl]-L-cysteine + CMP + diphosphate + H(+) [RHEA:19397]
Step 4 of 5: pantetheine-phosphate adenylyltransferase (EC 2.7.7.3). Genes: coaD (AT959_20065, A0A133XDU4)
  (R)-4'-phosphopantetheine + ATP + H(+) = 3'-dephospho-CoA + diphosphate [RHEA:19801]
Step 5 of 5: dephospho-CoA kinase (EC 2.7.1.24). Genes: coaE (AT959_20135, A0A133XDW5)
  3'-dephospho-CoA + ATP = ADP + CoA + H(+) [RHEA:18245]
